One subsystem of AGORA2 Staphylococcus epidermidis NIHLM039, a genome-scale metabolic model of Staphylococcus epidermidis NIHLM039, version 2.01: 10 reactions and 10 genes.

1. glutamate-1-semialdehyde aminotransferase, EC 5.4.3.8
   L-Glutamate 1-semialdehyde <=> 5-Amino-4-oxopentanoate  (cytosol)
   Genes: HMPREF9985_RS11115 or HMPREF9985_RS09075

2. Porphobilinogen Synthase, EC 4.2.1.24
   2 5-Amino-4-oxopentanoate => 2 H2O + H+ + Porphobilinogen  (cytosol)
   Genes: HMPREF9985_RS09080

3. Hydroxymethylbilane Synthase, EC 2.5.1.61, 4.3.1.8
   H2O + 4 Porphobilinogen => Hydroxymethylbilane + 4 Ammonium  (cytosol)
   Genes: HMPREF9985_RS09090

4. Uroporphyrinogen-Iii Synthase, EC 4.2.1.75
   Hydroxymethylbilane => H2O + Uroporphyrinogen III  (cytosol)
   Genes: HMPREF9985_RS09085

5. Uroporphyrinogen Decarboxylase (Uroporphyrinogen Iii), EC 4.1.1.37
   4 H+ + Uroporphyrinogen III => 4 CO2 + Coproporphyrinogen III  (cytosol)
   Genes: HMPREF9985_RS09715

6. Coproporphyrinogen Oxidase (O2 Required), EC 1.3.3.3
   Coproporphyrinogen III + 2 H+ + O2 => 2 CO2 + 2 H2O + Protoporphyrinogen IX  (cytosol)
   Genes: HMPREF9985_RS08720

7. protoporphyrin hydrolase, EC 1.3.3.4
   3 O2 + 2 Protoporphyrinogen IX => 6 H2O + 2 Protoporphyrin  (cytosol)
   Genes: HMPREF9985_RS09705

8. Ferrochelatase, Cytosol
   Fe2+ + Protoporphyrin => 2 H+ + Protoheme  (cytosol)
   Genes: HMPREF9985_RS09710

9. Heme O synthase, EC 2.5.1.-
   Farnesyl diphosphate + H2O + Protoheme => Heme O + Diphosphate  (cytosol)
   Genes: HMPREF9985_RS06570

10. uroporphyrinogen decarboxylase (uroporphyrinogen I), EC 4.1.1.37
   UroporphyrinogenI + 4 H+ => 4 CO2 + Coproporphyrinogen I  (cytosol)
   Genes: HMPREF9985_RS09715

Genes: HMPREF9985_RS08720, HMPREF9985_RS09710, HMPREF9985_RS11115, HMPREF9985_RS09075, HMPREF9985_RS06570, HMPREF9985_RS09090, HMPREF9985_RS09080, HMPREF9985_RS09705, HMPREF9985_RS09085, HMPREF9985_RS09715

Subsystem: Heme synthesis